A KEGG organism pathway
Organism: Clostridium gelidum (Prokaryotes > Bacteria > Clostridia > Clostridium)
Derived from the reference map by orthology, which does not show that the pathway is active here.

[Reaction sequence 1]
1) Phosphatidate => CDP-diacylglycerol. CTP + Phosphatidate <=> Diphosphate + CDP-diacylglycerol (R01799, EC 2.7.7.41). Catalysed by phosphatidate cytidylyltransferase: psyc5s11_41050.
2) CDP-diacylglycerol => Phosphatidylserine. CDP-diacylglycerol + L-Serine <=> CMP + Phosphatidylserine (R01800, EC 2.7.8.8). Catalysed by CDP-diacylglycerol---serine O-phosphatidyltransferase: pssA (psyc5s11_08760).
3) Phosphatidylserine => Phosphatidylethanolamine. Phosphatidylserine <=> Phosphatidylethanolamine + CO2 (R02055, EC 4.1.1.65). Catalysed by phosphatidylserine decarboxylase: psd1 (psyc5s11_00170).

[Further reactions]
* 1,2-Diacyl-sn-glycerol => Phosphatidate. ATP + 1,2-Diacyl-sn-glycerol <=> ADP + Phosphatidate (R02240, EC 2.7.1.107). Catalysed by diacylglycerol kinase (ATP): psyc5s11_45990.
* Phosphatidylcholine => Choline phosphate + 1,2-Diacyl-sn-glycerol. Phosphatidylcholine + H2O <=> 1,2-Diacyl-sn-glycerol + Choline phosphate (R01312, EC 3.1.4.3). Catalysed by phospholipase C: psyc5s11_14760.
* sn-Glycero-3-phosphocholine => sn-Glycerol 3-phosphate + Choline. sn-Glycero-3-phosphocholine + H2O <=> Choline + sn-Glycerol 3-phosphate (R01030, EC 3.1.4.46). Catalysed by glycerophosphoryl diester phosphodiesterase: psyc5s11_07030.
* sn-Glycerol 3-phosphate <=> Glycerone phosphate. sn-Glycerol 3-phosphate + NAD+ <=> Glycerone phosphate + NADH + H+ (R00842, EC 1.1.1.94). Catalysed by glycerol-3-phosphate dehydrogenase (NAD(P)+): gpsA (psyc5s11_41610).
* 1-Acyl-sn-glycerol 3-phosphate => Phosphatidate. Phosphatidate + CoA <=> 1-Acyl-sn-glycerol 3-phosphate + Acyl-CoA (R02241, EC 2.3.1.51). Catalysed by 1-acyl-sn-glycerol-3-phosphate acyltransferase: plsD (psyc5s11_08840), psyc5s11_22010, psyc5s11_53940.
* Glycerone phosphate => sn-Glycerol 1-phosphate. sn-Glycerol 1-phosphate + NAD+ <=> Glycerone phosphate + NADH + H+ (R05679, EC 1.1.1.261). Catalysed by glycerol-1-phosphate dehydrogenase [NAD(P)+]: psyc5s11_15410.
* Glycerone phosphate => sn-Glycerol 1-phosphate. sn-Glycerol 1-phosphate + NADP+ <=> Glycerone phosphate + NADPH + H+ (R05680, EC 1.1.1.261). Catalysed by glycerol-1-phosphate dehydrogenase [NAD(P)+]: psyc5s11_15410.
* sn-Glycerol 3-phosphate <=> Glycerone phosphate. sn-Glycerol 3-phosphate + NADP+ <=> Glycerone phosphate + NADPH + H+ (R00844, EC 1.1.1.94). Catalysed by glycerol-3-phosphate dehydrogenase (NAD(P)+): gpsA.
* sn-Glycerol 3-phosphate <=> Glycerone phosphate. sn-Glycerol 3-phosphate + FAD <=> Glycerone phosphate + FADH2 (R00848, EC 1.1.5.3). Catalysed by glycerol-3-phosphate dehydrogenase: glpA (psyc5s11_31220).
* Phosphatidylethanolamine => Ethanolamine phosphate + 1,2-Diacyl-sn-glycerol. Phosphatidylethanolamine + H2O <=> 1,2-Diacyl-sn-glycerol + Ethanolamine phosphate (R02052, EC 3.1.4.3). Catalysed by phospholipase C: psyc5s11_14760.
* Ethanolamine <=> Acetaldehyde. Ethanolamine <=> Acetaldehyde + Ammonia (R00749, EC 4.3.1.7). Catalysed by ethanolamine ammonia-lyase large subunit: psyc5s11_35140; ethanolamine ammonia-lyase small subunit: eutC (psyc5s11_35130); ethanolamine utilization protein EutA: eutA (psyc5s11_35160).
* sn-Glycero-3-phosphoethanolamine => Ethanolamine + sn-Glycerol 3-phosphate. sn-Glycero-3-phosphoethanolamine + H2O <=> Ethanolamine + sn-Glycerol 3-phosphate (R01470, EC 3.1.4.46). Catalysed by glycerophosphoryl diester phosphodiesterase: psyc5s11_07030.
* CDP-diacylglycerol => Phosphatidylglycerophosphate. CDP-diacylglycerol + sn-Glycerol 3-phosphate <=> CMP + Phosphatidylglycerophosphate (R01801, EC 2.7.8.5). Catalysed by CDP-diacylglycerol---glycerol-3-phosphate 3-phosphatidyltransferase: pgsA (psyc5s11_40830).
* Phosphatidylglycerol => 1,2-Diacyl-sn-glycerol + 1,2-Diacyl-sn-glycerol. Phosphatidylglycerol + H2O <=> 1,2-Diacyl-sn-glycerol + sn-Glycerol 3-phosphate (R02027, EC 3.1.4.3). Catalysed by phospholipase C: psyc5s11_14760.
* Phosphatidylglycerol => Cardiolipin. 2 Phosphatidylglycerol <=> Cardiolipin + Glycerol (R07390, EC 2.7.8.-). Catalysed by cardiolipin synthase A/B: clsA (psyc5s11_49000).

[Other genes on the map]
* psyc5s11_14090: lysophospholipase [K01048; EC 3.1.1.5]
* psyc5s11_28290: lysophospholipase [K01048; EC 3.1.1.5]

The pathway described above: Glycerophospholipid metabolism - Clostridium gelidum
KEGG pathway cgel00564
Class: Metabolism > Lipid metabolism

[Modules complete in this genome]
* Phosphatidylethanolamine (PE) biosynthesis, PA => PS => PE (M00093)
